Aeromonas_bestiarum_S11_bc11_testmultiplegenomes (TheMEMOLab/SalmonMicrobialGenomeAtlas_SMGA): Cell wall biosynthesis
Organism: Aeromonas bestiarum
33 reactions and 25 genes.

reaction | equation | compartment | EC | gene rule | PMID
AGM3PA: N-Acetyl-D-glucosamine(anhydrous)N-Acetylmuramyl-tripeptide amidase | N-Acetyl-D-glucosamine(anhydrous)N-Acetylmuramyl-tripeptide + H2O -> L-alanine-D-glutamate-meso-2,6-diaminoheptanedioate + N-Acetyl-D-glucosamine(anhydrous)N-Acetylmuramic acid | cytosol | - | (Aeromonas_bestiarum_S11_bc11__testmultiplegenomes.RAST.CDS.1180 or Aeromonas_bestiarum_S11_bc11__testmultiplegenomes.RAST.CDS.866) or (Aeromonas_bestiarum_S11_bc11__testmultiplegenomes.RAST.CDS.1180 or Aeromonas_bestiarum_S11_bc11__testmultiplegenomes.RAST.CDS.1289) | -
ALPATE160: apolipoprotein N-acyltransferase (phosphatidylethanolamine, periplasm) | applipoprotein + phosphatidylethanolamine (dihexadecanoyl, n-C16:0) <-> 2-Acyl-sn-glycero-3-phosphoethanolamine (n-C16:0) + H+ + Lipoprotein | cytosol | - | Aeromonas_bestiarum_S11_bc11__testmultiplegenomes.RAST.CDS.1456 | -
ALPATG160: apolipoprotein N-acyltransferase (phosphatidylglycerol, periplasm) | applipoprotein + Phosphatidylglycerol (dihexadecanoyl, n-C16:0) <-> 2-Acyl-sn-glycero-3-phosphoglycerol (n-C16:0) + H+ + Lipoprotein | cytosol | - | Aeromonas_bestiarum_S11_bc11__testmultiplegenomes.RAST.CDS.1456 | -
AM3PA: anhydrous-N-Acetylmuramyl-tripeptide amidase | 1,6-anhydrous-N-Acetylmuramyl-tripeptide + H2O -> L-alanine-D-glutamate-meso-2,6-diaminoheptanedioate + 1,6-anhydrous-N-Acetylmuramate | cytosol | - | (Aeromonas_bestiarum_S11_bc11__testmultiplegenomes.RAST.CDS.1180 or Aeromonas_bestiarum_S11_bc11__testmultiplegenomes.RAST.CDS.866) or (Aeromonas_bestiarum_S11_bc11__testmultiplegenomes.RAST.CDS.1180 or Aeromonas_bestiarum_S11_bc11__testmultiplegenomes.RAST.CDS.1289) | -
ANHMK: 1,6-anhydrous-N-Acetylmuramate kinase | 1,6-anhydrous-N-Acetylmuramate + ATP + H2O -> N-acetylmuramate 6-phosphate + ADP + H+ | cytosol | - | Aeromonas_bestiarum_S11_bc11__testmultiplegenomes.RAST.CDS.1584 | -
AM4PA: anhydrous-N-Acetylmuramyl-tetrapeptide amidase | 1,6-anhydrous-N-Acetylmuramyl-tetrapeptide + H2O -> L-alanine-D-glutamate-meso-2,6-diaminoheptanedioate-D-alanine + 1,6-anhydrous-N-Acetylmuramate | cytosol | - | (Aeromonas_bestiarum_S11_bc11__testmultiplegenomes.RAST.CDS.866 or Aeromonas_bestiarum_S11_bc11__testmultiplegenomes.RAST.CDS.1180) or (Aeromonas_bestiarum_S11_bc11__testmultiplegenomes.RAST.CDS.1180 or Aeromonas_bestiarum_S11_bc11__testmultiplegenomes.RAST.CDS.1289) | -
UM4PL: UDP-N-acetylmuramate:L-alanyl-gamma-D-glutamyl-meso-diaminopimelate-D-alanine ligase | L-alanine-D-glutamate-meso-2,6-diaminoheptanedioate-D-alanine + ATP + UDP-N-acetylmuramate -> ADP + H+ + phosphate + UDP-N-acetylmuramoyl-L-alanyl-D-gamma-glutamyl-meso-2,6-diaminopimelate-D-alanine | cytosol | - | Aeromonas_bestiarum_S11_bc11__testmultiplegenomes.RAST.CDS.4082 | -
G1PACT: glucosamine-1-phosphate N-acetyltransferase | Acetyl-CoA + D-Glucosamine 1-phosphate -> N-Acetyl-D-glucosamine 1-phosphate + CoA + H+ | cytosol | 2.3.1.157, 2.3.1.4 | Aeromonas_bestiarum_S11_bc11__testmultiplegenomes.RAST.CDS.391 and Aeromonas_bestiarum_S11_bc11__testmultiplegenomes.RAST.CDS.391 | -
GLNSP1: glutamine synthetase (uaaAgld) | ATP + Ammonium + Undecaprenyl-diphospho-N-acetylmuramoyl-(N-acetylglucosamine)-L-alanyl-D-glutamyl-L-lysyl-D-alanyl-D-alanine -> ADP + H+ + phosphate + Undecaprenyl-diphospho-N-acetylmuramoyl-(N-acetylglucosamine)-L-alanyl-D-glutaminyl-L-lysyl-D-alanyl-D-alanine | cytosol | 6.3.1.2 | Aeromonas_bestiarum_S11_bc11__testmultiplegenomes.RAST.CDS.174 | -
HDG3PACT: Hexadecanoyl(palmitoyl)-glycerol-3-phosphate O-acyltransferase | Glycerol 3-phosphate + fa6coa,Iso-C16:0 CoA Isohexadecanoyl-CoA <-> 1-hexadecanoyl-sn-glycerol 3-phosphate + CoA | cytosol | - | Aeromonas_bestiarum_S11_bc11__testmultiplegenomes.RAST.CDS.262 | -
MDDCP1: murein D,D-carboxypeptidase (murein5px4p) (periplasm) | H2O + two disacharide linked murein units, pentapeptide crosslinked tetrapeptide (A2pm->D-ala) (middle of chain) <-> D-alanine + two disacharide linked murein units, tetrapeptide corsslinked tetrapeptide (A2pm->D-ala) (middle of chain) | cytosol | - | Aeromonas_bestiarum_S11_bc11__testmultiplegenomes.RAST.CDS.1444 or Aeromonas_bestiarum_S11_bc11__testmultiplegenomes.RAST.CDS.2963 | -
MDDCP4: murein D,D-carboxypeptidase (murein5p4p) (periplasm) | H2O + two linked disacharide pentapeptide and tetrapeptide murein units (uncrosslinked, middle of chain) <-> D-alanine + two linked disacharide tetrapeptide murein units (uncrosslinked, middle of chain) | cytosol | - | Aeromonas_bestiarum_S11_bc11__testmultiplegenomes.RAST.CDS.2963 or Aeromonas_bestiarum_S11_bc11__testmultiplegenomes.RAST.CDS.1444 | -
MDDEP4: murein D,D-endopeptidase (murein4px4px4p) (periplasm) | H2O + three disacharide linked murein units (tetrapeptide crosslinked tetrapeptide (A2pm->D-ala) & tetrapeptide corsslinked tetrapepti... <Preview truncated at 128 characters> <-> three disacharide linked murein units (tetrapeptide crosslinked tetrapeptide (A2pm->D-ala), one uncrosslinked tetrapaptide) (mid... <Preview truncated at 128 characters> | cytosol | - | Aeromonas_bestiarum_S11_bc11__testmultiplegenomes.RAST.CDS.2963 or Aeromonas_bestiarum_S11_bc11__testmultiplegenomes.RAST.CDS.1444 | -
PGAMT: phosphoglucosamine mutase | D-Glucosamine 1-phosphate <-> D-Glucosamine 6-phosphate | cytosol | 5.4.2.10 | Aeromonas_bestiarum_S11_bc11__testmultiplegenomes.RAST.CDS.1401 | -
SGAT: Stearoyl-glycerol-3-phosphate O-acyltransferase | Glycerol 3-phosphate + Stearoyl-CoA (n-C18:0CoA) -> 1-octadecanoyl-sn-glycerol 3-phosphate + CoA | cytosol | - | Aeromonas_bestiarum_S11_bc11__testmultiplegenomes.RAST.CDS.262 | -
TDG3PACT: Tetradecanoyl-CoA(myristoyl)-glycerol-3-phosphate O-acyltransferase | Glycerol 3-phosphate + Tetradecanoyl-CoA (n-C14:0CoA) <-> 1-tetradecanoyl-sn-glycerol 3-phosphate + CoA | cytosol | - | Aeromonas_bestiarum_S11_bc11__testmultiplegenomes.RAST.CDS.262 | -
TDPDRE: DTDP-4-Dehydrorhamnose 3, 5-Epimerase | dTDP-4-dehydro-6-deoxy-alpha-D-glucose(2-) -> dTDP-4-dehydro-6-deoxy-L-mannose(2-) | cytosol | 5.1.3.13 | Aeromonas_bestiarum_S11_bc11__testmultiplegenomes.RAST.CDS.1828 | -
TDPDRR2: dTDP-6-deoxy-L-mannose:NADP+ 4-oxidoreductase | GDP-L-rhamnose + NADP+ <-> GDP-4-oxo-L-rhamnose + H+ + NADPH | cytosol | - | Aeromonas_bestiarum_S11_bc11__testmultiplegenomes.RAST.CDS.1826 | -
UAAGLAA: UDP-N-acetylmuramoyl-L-alanyl-D-glutamyl-L-lysine:alanyl-D-alanine | D-Alanyl-D-alanine + ATP + UDP-N-acetylmuramoyl-L-alanyl-gamma-D-glutamyl-L-lysine <-> ADP + H+ + phosphate + UDP-N-acetylmuramoyl-L-alanyl-gamma-D-glutamyl-L-lysyl-D-alanyl-D-alanine | cytosol | - | Aeromonas_bestiarum_S11_bc11__testmultiplegenomes.RAST.CDS.845 | -
PAPPT2: phospho-N-acetylmuramoyl-pentapeptide-transferase (gamma-glutamate) | UDP-N-acetylmuramoyl-L-alanyl-gamma-D-glutamyl-L-lysyl-D-alanyl-D-alanine + Undecaprenyl phosphate -> Undecaprenyl-diphospho-N-acetylmuramoyl-L-alanyl-gamma-D-glutamyl-L-lysyl-D-alanyl-D-alanine + UMP | cytosol | 2.7.8.13 | Aeromonas_bestiarum_S11_bc11__testmultiplegenomes.RAST.CDS.846 | -
UAGPT2: UDP-N-acetylglucosamine-N-acetylmuramyl-(pentapeptide)pyrophosphoryl-undecaprenol N-acetylglucosamine transferase | Undecaprenyl-diphospho-N-acetylmuramoyl-L-alanyl-gamma-D-glutamyl-L-lysyl-D-alanyl-D-alanine + UDP-N-acetyl-alpha-D-glucosamine(2-) -> H+ + Undecaprenyl-diphospho-N-acetylmuramoyl-(N-acetylglucosamine)-L-alanyl-gamma-D-glutamyl-L-lysyl-D-alanyl-D-alanine + UDP | cytosol | 2.4.1.227 | Aeromonas_bestiarum_S11_bc11__testmultiplegenomes.RAST.CDS.849 | -
GLNSP2: glutamine synthetase (uaaGgla) | ATP + Ammonium + Undecaprenyl-diphospho-N-acetylmuramoyl-(N-acetylglucosamine)-L-alanyl-gamma-D-glutamyl-L-lysyl-D-alanyl-D-alanine -> ADP + H+ + phosphate + Undecaprenyl-diphospho-N-acetylmuramoyl-(N-acetylglucosamine)-L-alanyl-D-isoglutaminyl-L-lysyl-D-alanyl-D-alanine | cytosol | 6.3.1.2, 6.3.5.- | Aeromonas_bestiarum_S11_bc11__testmultiplegenomes.RAST.CDS.174 | -
UAPGR: UDP-N-acetylenolpyruvoylglucosamine reductase | H+ + NADPH + UDP-N-acetyl-3-O-(1-carboxyvinyl)-D-glucosamine -> NADP+ + UDP-N-acetylmuramate | cytosol | 1.3.1.98 | Aeromonas_bestiarum_S11_bc11__testmultiplegenomes.RAST.CDS.654 | -
UAMAS: UDP-N-acetylmuramoyl-L-alanine synthetase | L-alanine + ATP + UDP-N-acetylmuramate -> ADP + H+ + phosphate + UDP-N-acetylmuramoyl-L-alanine | cytosol | 6.3.2.8 | Aeromonas_bestiarum_S11_bc11__testmultiplegenomes.RAST.CDS.850 | -
UAMAGS: UDP-N-acetylmuramoyl-L-alanyl-D-glutamate synthetase | ATP + D-Glutamate + UDP-N-acetylmuramoyl-L-alanine -> ADP + H+ + phosphate + UDP-N-acetylmuramoyl-L-alanyl-D-glutamate | cytosol | 6.3.2.9 | Aeromonas_bestiarum_S11_bc11__testmultiplegenomes.RAST.CDS.847 | -
UAAGDS: UDP-N-acetylmuramoyl-L-alanyl-D-glutamyl-meso-2,6-diaminopimelate synthetase | meso-2,6-Diaminoheptanedioate + ATP + UDP-N-acetylmuramoyl-L-alanyl-D-glutamate -> ADP + H+ + phosphate + UDP-N-acetylmuramoyl-L-alanyl-D-gamma-glutamyl-meso-2,6-diaminopimelate | cytosol | 6.3.2.13 | Aeromonas_bestiarum_S11_bc11__testmultiplegenomes.RAST.CDS.844 | -
UGMDDS: UDP-N-acetylmuramoyl-L-alanyl-D-glutamyl-meso-2,6-diaminopimeloyl-D-alanyl-D-alanine synthetase | D-Alanyl-D-alanine + ATP + UDP-N-acetylmuramoyl-L-alanyl-D-gamma-glutamyl-meso-2,6-diaminopimelate -> ADP + H+ + phosphate + UDP-N-acetylmuramoyl-L-alanyl-D-glutamyl-meso-2,6-diaminopimeloyl-D-alanyl-D-alanine | cytosol | 6.3.2.10 | Aeromonas_bestiarum_S11_bc11__testmultiplegenomes.RAST.CDS.845 | -
PAPPT3: phospho-N-acetylmuramoyl-pentapeptide-transferase (meso-2,6-diaminopimelate) | Undecaprenyl phosphate + UDP-N-acetylmuramoyl-L-alanyl-D-glutamyl-meso-2,6-diaminopimeloyl-D-alanyl-D-alanine -> Undecaprenyl-diphospho-N-acetylmuramoyl-L-alanyl-D-glutamyl-meso-2,6-diaminopimeloyl-D-alanyl-D-alanine + UMP | cytosol | 2.7.8.13 | Aeromonas_bestiarum_S11_bc11__testmultiplegenomes.RAST.CDS.846 | -
UAGPT3: UDP-N-acetylglucosamine-N-acetylmuramyl-(pentapeptide)pyrophosphoryl-undecaprenol N-acetylglucosamine transferase | UDP-N-acetyl-alpha-D-glucosamine(2-) + Undecaprenyl-diphospho-N-acetylmuramoyl-L-alanyl-D-glutamyl-meso-2,6-diaminopimeloyl-D-alanyl-D-alanine -> H+ + Undecaprenyl-diphospho-N-acetylmuramoyl-(N-acetylglucosamine)-L-ala-D-glu-meso-2,6-diaminopimeloyl-D-ala-D-ala + UDP | cytosol | 2.4.1.227 | Aeromonas_bestiarum_S11_bc11__testmultiplegenomes.RAST.CDS.849 | -
GLNSP3: glutamine synthetase (uaagmda) | ATP + Ammonium + Undecaprenyl-diphospho-N-acetylmuramoyl-(N-acetylglucosamine)-L-ala-D-glu-meso-2,6-diaminopimeloyl-D-ala-D-ala -> ADP + H+ + phosphate + Undecaprenyl-diphospho-N-acetylmuramoyl-(N-acetylglucosamine)-L-alanyl-D-glutaminyl-meso-2,6-diaminopimeloyl-D-alanyl-D-alanine | cytosol | 6.3.1.2 | Aeromonas_bestiarum_S11_bc11__testmultiplegenomes.RAST.CDS.174 | -
PEPGLY: Peptidoglycan subunit synthesis | Peptidoglycan polymer (n-1 subunits) + H+ + Undecaprenyl-diphospho-N-acetylmuramoyl-(N-acetylglucosamine)-L-ala-D-glu-meso-2,6-diaminopimeloyl-D-ala-D-ala -> Peptidoglycan polymer (n subunits) + CO2 + Undecaprenyl diphosphate | cytosol | - | Aeromonas_bestiarum_S11_bc11__testmultiplegenomes.RAST.CDS.1504 or Aeromonas_bestiarum_S11_bc11__testmultiplegenomes.RAST.CDS.4063 | -
UDCPDP: undecaprenyl-diphosphatase | H2O + Undecaprenyl diphosphate -> H+ + phosphate + Undecaprenyl phosphate | cytosol | - | Aeromonas_bestiarum_S11_bc11__testmultiplegenomes.RAST.CDS.585 | -
URFGTT | 2-Octaprenyl-6-methoxy-1,4-benzoquinone + S-Adenosyl-L-methionine -> 2-Octaprenyl-3-methyl-6-methoxy-1,4-benzoquinone + S-Adenosyl-L-homocysteine + H+ | cytosol | 2.1.1.163, 2.1.1.201 | Aeromonas_bestiarum_S11_bc11__testmultiplegenomes.RAST.CDS.360 | -